Organism: Tarenaya hassleriana
Source: PlantRegMap
Method: promoter scan with the factor's binding motif, no further support

Genes with the motif in their promoter (384):
LOC104821175, LOC104803832, LOC104811074, LOC104807540, LOC104821665, LOC104826388, LOC104799593, LOC104813727, LOC104814474, LOC104801528, LOC104821214, LOC104802110, LOC104820164, LOC104824674, LOC104822458, LOC104825063, LOC104825995, LOC104818104, LOC104801545, LOC104821225, LOC104821824, LOC104801302, LOC104800769, LOC104821597, LOC104827679,
LOC104807576, TRNAP-UGG, LOC104825520, LOC104823522, LOC104805904, LOC104820141, LOC104817624, LOC104825274, LOC104804587, LOC104804274, LOC104811023, LOC104801874, LOC104798648, LOC104812270, LOC104811103, LOC104810798, LOC104819967, LOC104799630, LOC104827463, LOC104816402, LOC104821896, LOC104820984, LOC104825670, LOC104821825, LOC104804559,
LOC104798746, LOC104825593, LOC104814150, LOC104805949, LOC104822127, LOC104814648, LOC104825194, LOC104798825, LOC104811071, LOC104818907, LOC104812458, TRNAL-UAA, LOC104801858, LOC104822544, LOC104799221, LOC104800641, LOC104815333, LOC104816771, LOC104801562, LOC104827227, LOC104823131, LOC104819168, LOC104803692, LOC104799669, LOC104805661,
LOC104803256, LOC104824736, LOC104806124, LOC104804550, LOC104809023, LOC104802758, LOC104810992, LOC104825308, LOC104800933, LOC104801954, LOC104803306, LOC104798606, LOC104813241, LOC104809684, LOC104823985, LOC104819744, LOC104813844, LOC104814719, LOC104823147, LOC104817992, LOC104809420, LOC104802254, LOC104824870, LOC104804488, LOC104800253,
LOC104824331, LOC104811695, LOC104808398, LOC104816865, LOC104808280, LOC104806441, LOC104803259, LOC104799820, LOC104817729, LOC104826954, LOC104799741, LOC104799694, LOC104819339, LOC104804058, LOC104798405, LOC104808412, TRNAT-CGU, LOC104805722, LOC104803620, LOC104819989, LOC104801917, LOC104808165, LOC104819233, LOC104813574, LOC104823719,
LOC104798465, LOC104819097, LOC104823330, LOC104822789, LOC104825907, LOC104803938, LOC104824496, LOC104813297, LOC104811885, LOC104807685, LOC104805809, LOC104819846, LOC104820107, LOC104808892, LOC104813355, LOC104800805, LOC104804016, LOC104817507, LOC104806758, LOC104811739, LOC104806151, LOC104817258, LOC104822871, LOC104806034, LOC104804842,
LOC104825192, LOC104826427, LOC104821046, LOC104821526, LOC104809867, LOC104811884, LOC104823203, LOC104800790, TRNAI-AAU, LOC104806822, LOC104826528, LOC104825524, LOC104817719, LOC104807587, LOC104798923, LOC104811647, LOC104814534, LOC104810714, LOC104825244, LOC104800571, LOC104804767, LOC104807345, LOC104800927, LOC104804883, LOC104801371,
LOC104801921, LOC104820604, LOC104804349, LOC104824384, LOC104819488, LOC104827318, LOC104814864, LOC104815581, LOC104822510, LOC104807906, LOC104817911, LOC104825798, LOC104825041, LOC104816695, LOC104822587, LOC104825368, LOC104798906, LOC104818924, LOC104813954, LOC104824954, LOC104811241, LOC104801985, LOC104805376, LOC104811501, LOC104802741,
LOC104826531, LOC104817158, LOC104803693, LOC104810827, LOC104805524, LOC104816720, LOC104800948, LOC104805577, LOC104826777, LOC104813590, LOC104811504, LOC104815021, LOC104820615, LOC104819253, LOC104816502, LOC104824675, LOC104820708, LOC104811776, LOC104811312, LOC104815747, LOC104806992, LOC104822144, LOC104811861, LOC104806756, LOC104806892,
LOC104809098, LOC104798998, LOC104803947, LOC104810507, LOC104807819, LOC104823861, LOC104811728, LOC104822340, LOC104811284, LOC104809440, LOC104822463, LOC104802344, LOC104811971, LOC104811018, LOC104811515, LOC104813447, LOC104825704, LOC104799818, LOC104819371, LOC104809530, LOC104819227, LOC104817844, LOC104818955, LOC104822442, LOC104799060,
LOC104819854, TRNAS-AGA, LOC104817617, LOC104802865, LOC104821451, LOC104802987, LOC104800231, LOC104820694, LOC104813249, LOC104822615, LOC104805097, LOC104827202, LOC104803073, LOC104800647, LOC104802426, LOC104808435, LOC104806246, LOC104822275, LOC104812530, LOC104816487, LOC104798934, LOC104822492, LOC104820701, LOC104823850, LOC104807759,
LOC104800992, LOC104807765, LOC104815248, LOC104826554, LOC104827672, LOC104810839, LOC104815389, LOC104811134, LOC104809649, LOC104817791, LOC104814673, LOC104804377, LOC104800054, LOC104827425, TRNAP-AGG, LOC104825307, LOC104822283, LOC104814794, LOC104804851, LOC104810468, LOC104806011, LOC104824965, LOC104806366, LOC104822281, LOC104805861,
LOC104820878, LOC104800784, LOC104821342, LOC104815423, LOC104811927, LOC104801641, LOC104822739, LOC104800331, LOC104808503, LOC104816657, LOC104804350, LOC104817512, LOC104821405, LOC104821393, LOC104802031, LOC104808275, LOC104800311, LOC104800755, LOC104799781, LOC104800347, LOC104808921, LOC104813669, LOC104819246, LOC104820837, LOC104825322,
LOC104801810, LOC104808173, LOC104822030, LOC104805915, LOC104806217, LOC104822713, LOC104808199, LOC104816328, TRNAC-GCA, LOC104814200, LOC104814746, LOC104815998, LOC104803183, LOC104798964, LOC104813397, LOC104805761, LOC104808094, LOC104810797, LOC104804041, LOC104827574, LOC104821232, LOC104819243, LOC104817186, LOC104806319, LOC104819764,
LOC104804622, LOC104824704, LOC104809480, LOC104826428, LOC104807862, LOC104799953, LOC104824087, LOC104816027, LOC104816265, LOC104800175, LOC104807384, LOC104807180, LOC104825309, LOC104814148, LOC104802109, LOC104826249, LOC104801014, LOC104811542, LOC104804144, LOC104799048, LOC104803813, LOC104822868, LOC104800322, LOC104822448, LOC104803150,
LOC104809156, LOC104819119, LOC104822265, TRNAL-CAG, LOC104809645, LOC104825672, LOC104825215, LOC104801047, LOC104799819

Regulon: LOC104803880 targets
Product: protein CUP-SHAPED COTYLEDON 1-like
